# Glycine, serine and threonine metabolism - Paracoccus zhejiangensis
KEGG pathway pzh00260
Organism: Paracoccus zhejiangensis (Prokaryotes > Bacteria > Alphaproteobacteria > Paracoccus)
Projected from a reference pathway through KEGG orthologs, so not all of it need apply to this organism.
Class: Metabolism > Amino acid metabolism

Serine is derived from 3-phospho-D-glycerate, an intermediate of glycolysis, and glycine is derived from serine. Threonine is an essential amino acid, which animals cannot synthesize. In bacteria and plants, threonine is derived from aspartate.

Ectoine degradation, ectoine => aspartate (module M00919, complete in this genome):
1. Ectoine => N(alpha)-Acetyl-L-2,4-diaminobutyrate. Ectoine + H2O <=> N(alpha)-Acetyl-L-2,4-diaminobutyrate (R09800, EC 3.5.4.44). Catalysed by ectoine hydrolase: doeA (CX676_02845).
2. N(alpha)-Acetyl-L-2,4-diaminobutyrate => L-2,4-Diaminobutanoate. N(alpha)-Acetyl-L-2,4-diaminobutyrate + H2O <=> L-2,4-Diaminobutanoate + Acetate (R09801, EC 3.5.1.125). Catalysed by N2-acetyl-L-2,4-diaminobutanoate deacetylase: doeB (CX676_02850).
3. L-2,4-Diaminobutanoate => L-Aspartate 4-semialdehyde. L-Glutamate + L-Aspartate 4-semialdehyde <=> 2-Oxoglutarate + L-2,4-Diaminobutanoate (R06977, EC 2.6.1.76). Catalysed by L-2,4-diaminobutyrate transaminase: CX676_02790.
4. L-Aspartate 4-semialdehyde => L-Aspartate. L-Aspartate 4-semialdehyde + NAD+ + H2O <=> L-Aspartate + NADH + H+ (R09805, EC 1.2.1.-). Catalysed by aspartate-semialdehyde dehydrogenase: CX676_02795.

Serine biosynthesis, glycerate-3P => serine (module M00020, complete in this genome):
1. 3-Phospho-D-glycerate <=> 3-Phosphonooxypyruvate. 3-Phospho-D-glycerate + NAD+ <=> 3-Phosphonooxypyruvate + NADH + H+ (R01513, EC 1.1.1.95). Catalysed by D-3-phosphoglycerate dehydrogenase / 2-oxoglutarate reductase: CX676_15030.
2. 3-Phosphonooxypyruvate <=> O-Phospho-L-serine. O-Phospho-L-serine + 2-Oxoglutarate <=> 3-Phosphonooxypyruvate + L-Glutamate (R04173, EC 2.6.1.52). Catalysed by phosphoserine aminotransferase: CX676_15025.
3. O-Phospho-L-serine => L-Serine. O-Phospho-L-serine + H2O <=> L-Serine + Orthophosphate (R00582, EC 3.1.3.3). Catalysed by phosphoserine phosphatase: serB (CX676_13235).

Betaine biosynthesis, choline => betaine (module M00555, complete in this genome):
1. Choline => Betaine aldehyde. Choline + Acceptor <=> Betaine aldehyde + Reduced acceptor (R01025, EC 1.1.99.1). Catalysed by choline dehydrogenase: betA (CX676_03465).
2. Betaine aldehyde => Betaine. Betaine aldehyde + NAD+ + H2O <=> Betaine + NADH + 2 H+ (R02565, EC 1.2.1.8). Catalysed by betaine-aldehyde dehydrogenase: CX676_03455. Alternatively: Betaine aldehyde + NADP+ + H2O <=> Betaine + NADPH + 2 H+ (R02566, EC 1.2.1.8). Catalysed by betaine-aldehyde dehydrogenase: CX676_03455.

Glycine cleavage system (module M00621, complete in this genome):
1. Glycine + Lipoylprotein <=> [Protein]-S8-aminomethyldihydrolipoyllysine + CO2 (R03425, EC 1.4.4.2). Catalysed by glycine cleavage system P protein (glycine dehydrogenase): gcvP (CX676_14255).
2. [Protein]-S8-aminomethyldihydrolipoyllysine + Tetrahydrofolate <=> Dihydrolipoylprotein + 5,10-Methylenetetrahydrofolate + Ammonia (R04125, EC 2.1.2.10). Catalysed by glycine cleavage system T protein (aminomethyltransferase): gcvT (CX676_14245).
3. Dihydrolipoylprotein => Lipoylprotein. Dihydrolipoylprotein + NAD+ <=> Lipoylprotein + NADH + H+ (R03815, EC 1.8.1.4). Catalysed by dihydrolipoyl dehydrogenase: lpdA (CX676_00460), lpdA (CX676_02405), lpdA (CX676_21625).
4. From the substrate of step 2: Glycine + Tetrahydrofolate => Ammonia + 5,10-Methylenetetrahydrofolate. Glycine + Tetrahydrofolate + NAD+ <=> 5,10-Methylenetetrahydrofolate + Ammonia + CO2 + NADH + H+ (R01221, EC 1.4.1.27). Catalysed by glycine cleavage system P protein (glycine dehydrogenase): gcvP; dihydrolipoyl dehydrogenase: lpdA; glycine cleavage system T protein (aminomethyltransferase): gcvT; glycine cleavage system H protein: gcvH (CX676_14250).

Threonine biosynthesis, aspartate => homoserine => threonine (module M00018, partly present):
1. L-Aspartate => 4-Phospho-L-aspartate. ATP + L-Aspartate <=> ADP + 4-Phospho-L-aspartate (R00480, EC 2.7.2.4). Catalysed by aspartate kinase: CX676_15500.
2. 4-Phospho-L-aspartate => L-Aspartate 4-semialdehyde. L-Aspartate 4-semialdehyde + Orthophosphate + NADP+ <=> 4-Phospho-L-aspartate + NADPH + H+ (R02291, EC 1.2.1.11). Catalysed by aspartate-semialdehyde dehydrogenase: CX676_14155.
3. L-Aspartate 4-semialdehyde <=> L-Homoserine. L-Homoserine + NAD+ <=> L-Aspartate 4-semialdehyde + NADH + H+ (R01773, EC 1.1.1.3). Catalysed by homoserine dehydrogenase: CX676_02545. Alternatively: L-Homoserine + NADP+ <=> L-Aspartate 4-semialdehyde + NADPH + H+ (R01775, EC 1.1.1.3). Catalysed by homoserine dehydrogenase: CX676_02545.
4. L-Homoserine => O-Phospho-L-homoserine. Reaction R01771. No gene is listed for this step.
5. O-Phospho-L-homoserine => L-Threonine. O-Phospho-L-homoserine + H2O <=> L-Threonine + Orthophosphate (R01466, EC 4.2.3.1). Catalysed by threonine synthase: CX676_11185.

Betaine degradation, bacteria, betaine => pyruvate (module M00975, partly present):
1. Betaine => N,N-Dimethylglycine. Reaction R13016. No gene is listed for this step.
2. N,N-Dimethylglycine => Sarcosine. N,N-Dimethylglycine + Tetrahydrofolate + Electron-transferring flavoprotein <=> Sarcosine + 5,10-Methylenetetrahydrofolate + Reduced electron-transferring flavoprotein (R01565, EC 1.5.8.4). Catalysed by dimethylglycine dehydrogenase: CX676_08395, CX676_11705.
3. Sarcosine => Glycine. Sarcosine + H2O + Oxygen <=> Glycine + Formaldehyde + Hydrogen peroxide (R00610, EC 1.5.3.1). Catalysed by sarcosine oxidase, subunit alpha: CX676_18440; sarcosine oxidase, subunit beta: CX676_18420; sarcosine oxidase, subunit delta: CX676_18435; sarcosine oxidase, subunit gamma: CX676_18445. Alternatively: Sarcosine + Tetrahydrofolate + Oxygen <=> Glycine + 5,10-Methylenetetrahydrofolate + Hydrogen peroxide (R12967, EC 1.5.3.24). Catalysed by sarcosine oxidase, subunit alpha: CX676_18440; sarcosine oxidase, subunit beta: CX676_18420; sarcosine oxidase, subunit delta: CX676_18435; sarcosine oxidase, subunit gamma: CX676_18445.
4. Glycine <=> L-Serine. 5,10-Methylenetetrahydrofolate + Glycine + H2O <=> Tetrahydrofolate + L-Serine (R00945, EC 2.1.2.1). Catalysed by glycine hydroxymethyltransferase: glyA (CX676_01095), CX676_03890, glyA (CX676_04810).
5. L-Serine => Pyruvate. L-Serine <=> Pyruvate + Ammonia (R00220, EC 4.3.1.17, 4.3.1.19). Catalysed by L-serine dehydratase: CX676_18285; threonine dehydratase: CX676_02835, CX676_09575, CX676_10440.

Further reactions:
* 5-Hydroxyectoine <=> (2S,3S)-2-Acetamido-3-hydroxy-4-aminobutyrate. 5-Hydroxyectoine + H2O <=> (2S,3S)-2-Acetamido-3-hydroxy-4-aminobutyrate (R13638, EC 3.5.4.44). Catalysed by ectoine hydrolase: doeA.
* (2S,3S)-2-Acetamido-3-hydroxy-4-aminobutyrate => 4-Amino-L-allothreonine. (2S,3S)-2-Acetamido-3-hydroxy-4-aminobutyrate + H2O <=> 4-Amino-L-allothreonine + Acetate (R13639, EC 3.5.1.125). Catalysed by N2-acetyl-L-2,4-diaminobutanoate deacetylase: doeB.
* L-Threonine <=> Glycine. L-Threonine <=> Glycine + Acetaldehyde (R00751, EC 4.1.2.48). Catalysed by threonine aldolase: CX676_02990.
* Glycine <=> L-2-Amino-3-oxobutanoic acid. Acetyl-CoA + Glycine <=> CoA + L-2-Amino-3-oxobutanoic acid (R00371, EC 2.3.1.29). Catalysed by glycine C-acetyltransferase: CX676_06000.
* Aminoacetone => Methylglyoxal. Aminoacetone + H2O + Oxygen <=> Methylglyoxal + Ammonia + Hydrogen peroxide (R02529, EC 1.4.3.4). Catalysed by monoamine oxidase: CX676_06970.
* Glycine <=> Glyoxylate. Glycine + 2-Oxoglutarate <=> Glyoxylate + L-Glutamate (R00372, EC 2.6.1.44). Catalysed by alanine-glyoxylate transaminase / serine-glyoxylate transaminase / serine-pyruvate transaminase: CX676_11970, CX676_17825.
* Creatine => Sarcosine. Creatine + H2O <=> Sarcosine + Urea (R01566, EC 3.5.3.3). Catalysed by creatinase: CX676_16335.
* Glycine => 5-Aminolevulinate. Succinyl-CoA + Glycine <=> 5-Aminolevulinate + CoA + CO2 (R00830, EC 2.3.1.37). Catalysed by 5-aminolevulinate synthase: hemA (CX676_07170).
* Glycine <=> L-Allothreonine. L-Allothreonine <=> Glycine + Acetaldehyde (R06171, EC 4.1.2.48). Catalysed by threonine aldolase: CX676_02990.
* L-Threonine => 2-Oxobutanoate. L-Threonine <=> 2-Oxobutanoate + Ammonia (R00996, EC 4.3.1.19). Catalysed by threonine dehydratase: CX676_02835, CX676_09575, CX676_10440.
* L-Threonine => L-2-Amino-3-oxobutanoic acid. L-Threonine + NAD+ <=> L-2-Amino-3-oxobutanoic acid + NADH + H+ (R01465, EC 1.1.1.103). Catalysed by threonine 3-dehydrogenase: CX676_06005.
* L-Serine <=> Hydroxypyruvate. L-Serine + Pyruvate <=> Hydroxypyruvate + L-Alanine (R00585, EC 2.6.1.51). Catalysed by alanine-glyoxylate transaminase / serine-glyoxylate transaminase / serine-pyruvate transaminase: CX676_11970, CX676_17825.
* L-Serine <=> Glycine. L-Serine + Glyoxylate <=> Hydroxypyruvate + Glycine (R00588, EC 2.6.1.45). Catalysed by alanine-glyoxylate transaminase / serine-glyoxylate transaminase / serine-pyruvate transaminase: CX676_11970, CX676_17825.
* L-Serine => L-Tryptophan. L-Serine + Indoleglycerol phosphate <=> L-Tryptophan + D-Glyceraldehyde 3-phosphate + H2O (R02722, EC 4.2.1.20). Catalysed by tryptophan synthase alpha chain: CX676_03185; tryptophan synthase beta chain: trpB (CX676_03285).
* D-Glycerate <=> Hydroxypyruvate. D-Glycerate + NAD+ <=> Hydroxypyruvate + NADH + H+ (R01388, EC 1.1.1.81). Catalysed by glyoxylate/hydroxypyruvate reductase: CX676_08110.
* D-Glycerate <=> Hydroxypyruvate. D-Glycerate + NADP+ <=> Hydroxypyruvate + NADPH + H+ (R01392, EC 1.1.1.79, 1.1.1.81). Catalysed by glyoxylate/hydroxypyruvate reductase: CX676_08110.
* D-Glycerate => 2-Phospho-D-glycerate. D-Glycerate + ATP <=> 2-Phospho-D-glycerate + ADP (R08572, EC 2.7.1.165). Catalysed by glycerate 2-kinase: CX676_00190, CX676_04840, CX676_18845.
* 2-Phospho-D-glycerate <=> 3-Phospho-D-glycerate (R01518, EC 5.4.2.12). Catalysed by 2,3-bisphosphoglycerate-independent phosphoglycerate mutase: CX676_10865.

Compounds on the reference map, across all species:
CO2; Ammonia; Pyruvate; Glycine; Glyoxylate; L-Aspartate; L-Serine; L-Tryptophan; L-Cysteine; Tetrahydrofolate; 2-Oxobutanoate; Choline; 5,10-Methylenetetrahydrofolate; Hydroxypyruvate; L-Threonine; 3-Phospho-D-glycerate; Sarcosine; D-Glycerate; L-Homoserine; Creatine; 5-Aminolevulinate; L-Aspartate 4-semialdehyde; Methylglyoxal; Betaine aldehyde; Guanidinoacetate; 2-Phospho-D-glycerate; Betaine; D-Serine; 1,3-Diaminopropane; O-Phospho-L-serine; N,N-Dimethylglycine; O-Phospho-L-homoserine; [Protein]-S8-aminomethyldihydrolipoyllysine; Aminoacetone; Lipoylprotein; L-Cystathionine; Phosphatidylserine; Dihydrolipoylprotein; 4-Phospho-L-aspartate; (R)-1-Aminopropan-2-ol; 3-Phosphonooxypyruvate; L-2,4-Diaminobutanoate; L-2-Amino-3-oxobutanoic acid; L-Allothreonine; Ectoine; N(gamma)-Acetyldiaminobutyrate; 5-Hydroxyectoine; N(alpha)-Acetyl-L-2,4-diaminobutyrate

Modules complete in this genome:
* Serine biosynthesis, glycerate-3P => serine (M00020)
* Betaine biosynthesis, choline => betaine (M00555)
* Glycine cleavage system (M00621)
* Ectoine degradation, ectoine => aspartate (M00919)

Related pathways:
* Glycolysis / Gluconeogenesis; Citrate cycle (TCA cycle); Purine metabolism; Alanine, aspartate and glutamate metabolism; Cysteine and methionine metabolism; Valine, leucine and isoleucine biosynthesis; Lysine biosynthesis; Arginine and proline metabolism; Cyanoamino acid metabolism; D-Amino acid metabolism; Glycerophospholipid metabolism; Sphingolipid metabolism; Pyruvate metabolism; Glyoxylate and dicarboxylate metabolism; Propanoate metabolism; Methane metabolism; Porphyrin metabolism; Sulfur metabolism
